A KEGG organism pathway
Organism: Streptomyces platensis (Prokaryotes > Bacteria > Actinomycetota > Streptomyces)
The steps and any description are KEGG's general ones. This genome's genes are matched to them by orthology.
Only part of this genome's gene assignments is listed here.

[Reaction sequence 1 (genes listed for only part of it)]
1. Phenylacetic acid => Phenylacetyl-CoA. ATP + Phenylacetic acid + CoA <=> AMP + Diphosphate + Phenylacetyl-CoA (R02539, EC 6.2.1.30). Catalysed by phenylacetate-CoA ligase: paaF (CP981_05215).
2. Phenylacetyl-CoA => 2-(1,2-Epoxy-1,2-dihydrophenyl)acetyl-CoA. Phenylacetyl-CoA + Oxygen + NADPH + H+ <=> 2-(1,2-Epoxy-1,2-dihydrophenyl)acetyl-CoA + H2O + NADP+ (R09838, EC 1.14.13.149). Catalysed by ring-1,2-phenylacetyl-CoA epoxidase subunit PaaA: CP981_19405, CP981_37135; ring-1,2-phenylacetyl-CoA epoxidase subunit PaaB: CP981_19410; ring-1,2-phenylacetyl-CoA epoxidase subunit PaaC: paaI (CP981_19415), paaI (CP981_37145); ring-1,2-phenylacetyl-CoA epoxidase subunit PaaD: paaJ (CP981_19420), paaJ (CP981_37150).
3. 2-(1,2-Epoxy-1,2-dihydrophenyl)acetyl-CoA <=> 2-Oxepin-2(3H)-ylideneacetyl-CoA (R09837, EC 5.3.3.18). Catalysed by 2-(1,2-epoxy-1,2-dihydrophenyl)acetyl-CoA isomerase: CP981_16940, CP981_25535.
4. 2-Oxepin-2(3H)-ylideneacetyl-CoA => 3-Oxo-5,6-dehydrosuberyl-CoA semialdehyde. Reaction R09836.
5. 3-Oxo-5,6-dehydrosuberyl-CoA semialdehyde => 3-Oxo-5,6-dehydrosuberyl-CoA. Reaction R09820.
6. 3-Oxo-5,6-dehydrosuberyl-CoA => 5-Carboxy-2-pentenoyl-CoA. 3-Oxo-5,6-dehydrosuberyl-CoA + CoA <=> 5-Carboxy-2-pentenoyl-CoA + Acetyl-CoA (R09839, EC 2.3.1.223). Catalysed by 2-(1,2-epoxy-1,2-dihydrophenyl)acetyl-CoA isomerase: CP981_16940, CP981_25535.
7. 5-Carboxy-2-pentenoyl-CoA => (3S)-3-Hydroxyadipyl-CoA. 5-Carboxy-2-pentenoyl-CoA + H2O <=> (3S)-3-Hydroxyadipyl-CoA (R06942, EC 4.2.1.17). Catalysed by enoyl-CoA hydratase: CP981_27050.
8. (3S)-3-Hydroxyadipyl-CoA => 3-Oxoadipyl-CoA. (3S)-3-Hydroxyadipyl-CoA + NAD+ <=> 3-Oxoadipyl-CoA + NADH + H+ (R06941, EC 1.1.1.157). Catalysed by 3-hydroxybutyryl-CoA dehydrogenase: CP981_07645, CP981_19380, CP981_26690, CP981_31670.
9. 3-Oxoadipyl-CoA => Succinyl-CoA. Reaction R00829.

[Reaction sequence 2 (genes listed for only part of it)]
1. trans-Cinnamate => cis-3-(3-Carboxyethenyl)-3,5-cyclohexadiene-1,2-diol. trans-Cinnamate + Oxygen + NADH + H+ <=> cis-3-(3-Carboxyethenyl)-3,5-cyclohexadiene-1,2-diol + NAD+ (R06783, EC 1.14.12.19). Catalysed by 3-phenylpropionate/trans-cinnamate dioxygenase ferredoxin reductase component: CP981_01260, CP981_10450, CP981_12580.
2. cis-3-(3-Carboxyethenyl)-3,5-cyclohexadiene-1,2-diol => trans-2,3-Dihydroxycinnamate. Reaction R06785.
3. From the substrate of step 1: trans-Cinnamate => trans-3-Hydroxycinnamate. Reaction R06781.
4. trans-3-Hydroxycinnamate => trans-2,3-Dihydroxycinnamate. trans-3-Hydroxycinnamate + Oxygen + NADH + H+ <=> trans-2,3-Dihydroxycinnamate + H2O + NAD+ (R06787, EC 1.14.13.127). Catalysed by 3-(3-hydroxy-phenyl)propionate hydroxylase: CP981_28535.
5. trans-2,3-Dihydroxycinnamate => 2-Hydroxy-6-ketononatrienedioate. Reaction R06788.
6. 2-Hydroxy-6-ketononatrienedioate => 2-Hydroxy-2,4-pentadienoate. Reaction R06789.
7. 2-Hydroxy-2,4-pentadienoate => 4-Hydroxy-2-oxopentanoate. 2-Hydroxy-2,4-pentadienoate + H2O <=> 4-Hydroxy-2-oxopentanoate (R02601, EC 4.2.1.80). Catalysed by 2-keto-4-pentenoate hydratase: CP981_35155.
8. 4-Hydroxy-2-oxopentanoate => Acetaldehyde. Acetaldehyde + Pyruvate <=> 4-Hydroxy-2-oxopentanoate (R00750, EC 4.1.3.39). Catalysed by 4-hydroxy 2-oxovalerate aldolase: dmpG (CP981_35165).
9. Acetaldehyde <=> Acetyl-CoA. Acetaldehyde + CoA + NAD+ <=> Acetyl-CoA + NADH + H+ (R00228, EC 1.2.1.10). Catalysed by acetaldehyde dehydrogenase: CP981_35160.

[Further reactions]
3-(3-Hydroxyphenyl)propanoic acid => 3-(2,3-Dihydroxyphenyl)propanoate. 3-(3-Hydroxyphenyl)propanoic acid + Oxygen + NADH + H+ <=> 3-(2,3-Dihydroxyphenyl)propanoate + H2O + NAD+ (R06786, EC 1.14.13.127). Catalysed by 3-(3-hydroxy-phenyl)propionate hydroxylase: CP981_28535.
Phenylpropanoate => cis-3-(Carboxy-ethyl)-3,5-cyclo-hexadiene-1,2-diol. Phenylpropanoate + Oxygen + NADH + H+ <=> cis-3-(Carboxy-ethyl)-3,5-cyclo-hexadiene-1,2-diol + NAD+ (R06782, EC 1.14.12.19). Catalysed by 3-phenylpropionate/trans-cinnamate dioxygenase ferredoxin reductase component: CP981_01260, CP981_10450, CP981_12580.
Phenylpyruvate <=> L-Phenylalanine. L-Phenylalanine + 2-Oxoglutarate <=> Phenylpyruvate + L-Glutamate (R00694, EC 2.6.1.1, 2.6.1.9). Catalysed by aspartate aminotransferase: CP981_17455; histidinol-phosphate aminotransferase: CP981_09330, CP981_10175, hisC (CP981_19970).
Phenylpyruvate => 2-Hydroxyphenylacetate. Phenylpyruvate + Oxygen <=> 2-Hydroxyphenylacetate + CO2 (R01372, EC 1.13.11.27). Catalysed by 4-hydroxyphenylpyruvate dioxygenase: hppD (CP981_14870).
2-Phenylacetamide => Phenylacetic acid. 2-Phenylacetamide + H2O <=> Phenylacetic acid + Ammonia (R02540, EC 3.5.1.4). Catalysed by amidase: CP981_04355, CP981_04490, CP981_08355, CP981_28695, CP981_31220, CP981_31515, CP981_32195.
L-Phenylalanine => 2-Phenylacetamide. L-Phenylalanine + Oxygen <=> 2-Phenylacetamide + CO2 (R00698, EC 1.11.1.21). Catalysed by catalase-peroxidase: katG (CP981_33755), katG (CP981_37005).
Phenethylamine <=> Phenylacetaldehyde. Phenethylamine + Oxygen + H2O <=> Phenylacetaldehyde + Ammonia + Hydrogen peroxide (R02613, EC 1.4.3.21, 1.4.3.4). Catalysed by monoamine oxidase: CP981_34250, CP981_34260, CP981_36970; primary-amine oxidase: CP981_29895.
L-Phenylalanine => L-Tyrosine. Tetrahydrobiopterin + L-Phenylalanine + Oxygen <=> Dihydrobiopterin + L-Tyrosine + H2O (R01795, EC 1.14.16.1). Catalysed by phenylalanine-4-hydroxylase: CP981_02335, CP981_33970.
Phenylethyl alcohol <=> Phenylacetaldehyde. Phenylethyl alcohol + NAD+ <=> Phenylacetaldehyde + NADH + H+ (R02611, EC 1.1.1.90). Catalysed by aryl-alcohol dehydrogenase: CP981_07680.

This pathway is Phenylalanine metabolism - Streptomyces platensis.
KEGG pathway spla00360
Class: Metabolism > Amino acid metabolism
